Mitophagy - yeast in Komagataella pastoris
Subsystem of ecModel_batch_curated (Yeast-Species-GEMs, ec_Komagataella_pastoris_GEM), a genome-scale metabolic model of Komagataella pastoris. It holds 16 reactions and 1 gene.

1. PI 4-P 5-kinase (1-16:0, 2-16:1), nucleus (r_2860), EC 2.7.1.68
   ATP + 1-phosphatidyl-1D-myo-inositol 4-phosphate (1-16:0, 2-16:1) -> ADP + H+ + 1-phosphatidyl-1D-myo-inositol 4,5-bisphosphate (1-16:0, 2-16:1)  (nucleus)
   Genes: MSS4

2. PI 4-P 5-kinase (1-16:1, 2-16:1), nucleus (r_2861), EC 2.7.1.68
   ATP + 1-phosphatidyl-1D-myo-inositol 4-phosphate (1-16:1, 2-16:1) -> ADP + H+ + 1-phosphatidyl-1D-myo-inositol 4,5-bisphosphate (1-16:1, 2-16:1)  (nucleus)
   Genes: MSS4

3. PI 4-P 5-kinase (1-18:0, 2-16:1), nucleus (r_2862), EC 2.7.1.68
   ATP + 1-phosphatidyl-1D-myo-inositol 4-phosphate (1-18:0, 2-16:1) -> ADP + H+ + 1-phosphatidyl-1D-myo-inositol 4,5-bisphosphate (1-18:0, 2-16:1)  (nucleus)
   Genes: MSS4

4. PI 4-P 5-kinase (1-18:1, 2-16:1), nucleus (r_2863), EC 2.7.1.68
   ATP + 1-phosphatidyl-1D-myo-inositol 4-phosphate (1-18:1, 2-16:1) -> ADP + H+ + 1-phosphatidyl-1D-myo-inositol 4,5-bisphosphate (1-18:1, 2-16:1)  (nucleus)
   Genes: MSS4

5. PI 4-P 5-kinase (1-16:0, 2-18:1), nucleus (r_2864), EC 2.7.1.68
   ATP + 1-phosphatidyl-1D-myo-inositol 4-phosphate (1-16:0, 2-18:1) -> ADP + H+ + 1-phosphatidyl-1D-myo-inositol 4,5-bisphosphate (1-16:0, 2-18:1)  (nucleus)
   Genes: MSS4

6. PI 4-P 5-kinase (1-16:1, 2-18:1), nucleus (r_2865), EC 2.7.1.68
   ATP + 1-phosphatidyl-1D-myo-inositol 4-phosphate (1-16:1, 2-18:1) -> ADP + H+ + 1-phosphatidyl-1D-myo-inositol 4,5-bisphosphate (1-16:1, 2-18:1)  (nucleus)
   Genes: MSS4

7. PI 4-P 5-kinase (1-18:0, 2-18:1), nucleus (r_2866), EC 2.7.1.68
   ATP + 1-phosphatidyl-1D-myo-inositol 4-phosphate (1-18:0, 2-18:1) -> ADP + H+ + 1-phosphatidyl-1D-myo-inositol 4,5-bisphosphate (1-18:0, 2-18:1)  (nucleus)
   Genes: MSS4

8. PI 4-P 5-kinase (1-18:1, 2-18:1), nucleus (r_2867), EC 2.7.1.68
   ATP + 1-phosphatidyl-1D-myo-inositol 4-phosphate (1-18:1, 2-18:1) -> ADP + H+ + 1-phosphatidyl-1D-myo-inositol 4,5-bisphosphate (1-18:1, 2-18:1)  (nucleus)
   Genes: MSS4

9. PI 4-P 5-kinase (1-16:0, 2-16:1), cell envelope (r_2868), EC 2.7.1.68
   ATP + 1-phosphatidyl-1D-myo-inositol 4-phosphate (1-16:0, 2-16:1) -> H+ + ADP + 1-phosphatidyl-1D-myo-inositol 4,5-bisphosphate (1-16:0, 2-16:1)  (cell envelope)
   Genes: MSS4

10. PI 4-P 5-kinase (1-16:1, 2-16:1), cell envelope (r_2869), EC 2.7.1.68
   ATP + 1-phosphatidyl-1D-myo-inositol 4-phosphate (1-16:1, 2-16:1) -> H+ + ADP + 1-phosphatidyl-1D-myo-inositol 4,5-bisphosphate (1-16:1, 2-16:1)  (cell envelope)
   Genes: MSS4

11. PI 4-P 5-kinase (1-18:0, 2-16:1), cell envelope (r_2870), EC 2.7.1.68
   ATP + 1-phosphatidyl-1D-myo-inositol 4-phosphate (1-18:0, 2-16:1) -> H+ + ADP + 1-phosphatidyl-1D-myo-inositol 4,5-bisphosphate (1-18:0, 2-16:1)  (cell envelope)
   Genes: MSS4

12. PI 4-P 5-kinase (1-18:1, 2-16:1), cell envelope (r_2871), EC 2.7.1.68
   ATP + 1-phosphatidyl-1D-myo-inositol 4-phosphate (1-18:1, 2-16:1) -> H+ + ADP + 1-phosphatidyl-1D-myo-inositol 4,5-bisphosphate (1-18:1, 2-16:1)  (cell envelope)
   Genes: MSS4

13. PI 4-P 5-kinase (1-16:0, 2-18:1), cell envelope (r_2872), EC 2.7.1.68
   ATP + 1-phosphatidyl-1D-myo-inositol 4-phosphate (1-16:0, 2-18:1) -> H+ + ADP + 1-phosphatidyl-1D-myo-inositol 4,5-bisphosphate (1-16:0, 2-18:1)  (cell envelope)
   Genes: MSS4

14. PI 4-P 5-kinase (1-16:1, 2-18:1), cell envelope (r_2873), EC 2.7.1.68
   ATP + 1-phosphatidyl-1D-myo-inositol 4-phosphate (1-16:1, 2-18:1) -> H+ + ADP + 1-phosphatidyl-1D-myo-inositol 4,5-bisphosphate (1-16:1, 2-18:1)  (cell envelope)
   Genes: MSS4

15. PI 4-P 5-kinase (1-18:0, 2-18:1), cell envelope (r_2874), EC 2.7.1.68
   ATP + 1-phosphatidyl-1D-myo-inositol 4-phosphate (1-18:0, 2-18:1) -> H+ + ADP + 1-phosphatidyl-1D-myo-inositol 4,5-bisphosphate (1-18:0, 2-18:1)  (cell envelope)
   Genes: MSS4

16. PI 4-P 5-kinase (1-18:1, 2-18:1), cell envelope (r_2875), EC 2.7.1.68
   ATP + 1-phosphatidyl-1D-myo-inositol 4-phosphate (1-18:1, 2-18:1) -> H+ + ADP + 1-phosphatidyl-1D-myo-inositol 4,5-bisphosphate (1-18:1, 2-18:1)  (cell envelope)
   Genes: MSS4